AGORA2 Enterococcus faecium ERR2221216: Thiamine metabolism
Organism: Enterococcus faecium ERR2221216
4 reactions and 5 genes.

reaction | equation | compartment | EC | gene rule | PMID
hydroxymethylpyrimidine kinase (ATP) | 4-Amino-5-hydroxymethyl-2-methylpyrimidine + ATP → 4-Amino-2-methyl-5-phosphomethylpyrimidine + ADP + H+ | cytosol | 2.7.1.49 | ERR2221216.contigs.RAST.CDS.2617 or ERR2221216.contigs.RAST.CDS.1083 | -
phosphomethylpyrimidine kinase | 4-Amino-2-methyl-5-phosphomethylpyrimidine + ATP → 2-Methyl-4-amino-5-hydroxymethylpyrimidine diphosphate + ADP | cytosol | 2.7.4.7 | ERR2221216.contigs.RAST.CDS.2617 or ERR2221216.contigs.RAST.CDS.1083 | -
thiazole phosphate synthesis | ATP + L-cysteine + 1-deoxy-D-xylulose 5-phosphate + L-tyrosine → 4-Hydroxy-benzyl alcohol + 4-Methyl-5-(2-phosphoethyl)-thiazole + L-alanine + AMP + CO2 + H2O + H+ + Diphosphate | cytosol | - | unknown genes and (ERR2221216.contigs.RAST.CDS.2056 or ERR2221216.contigs.RAST.CDS.1867) and unknown genes | -
Thiamin Pyrophosphokinase (Ec 2.7.6.2) | ATP + Thiamin → AMP + H+ + Thiamine diphosphate | cytosol | 2.7.6.2 | ERR2221216.contigs.RAST.CDS.2117 | -

Genes: ERR2221216.contigs.RAST.CDS.2617, ERR2221216.contigs.RAST.CDS.1083, ERR2221216.contigs.RAST.CDS.2056, ERR2221216.contigs.RAST.CDS.1867, ERR2221216.contigs.RAST.CDS.2117